Organism: Pseudovibrio denitrificans. Proteins placed by automatic annotation (unreviewed entries).

Sub-pathway: phosphatidylethanolamine from CDP-diacylglycerol
Step 2 of 2: phosphatidylserine decarboxylase (EC 4.1.1.65). Genes: psd (SAMN05444141_101597, A0A1I6Y1X4)
  a 1,2-diacyl-sn-glycero-3-phospho-L-serine + H(+) = a 1,2-diacyl-sn-glycero-3-phosphoethanolamine + CO2 [RHEA:20828]

Not placed at a step:
Other members. Genes: SAMN05444141_103769 (A0A1I7B8R7)

Pathway: phosphatidylethanolamine biosynthesis (phospholipid metabolism) in Pseudovibrio denitrificans.
